A KEGG organism pathway
Organism: Acidovorax sp. JS42 (Prokaryotes > Bacteria > Betaproteobacteria > Acidovorax)
Projected from a reference pathway through KEGG orthologs, so not all of it need apply to this organism.

Reactions:
Benzoyl phosphate => Benzoate. Benzoyl phosphate + H2O <=> Benzoate + Orthophosphate (R01421, EC 3.6.1.7). Catalysed by acylphosphatase: Ajs_4152.
4-Hydroxybenzaldehyde => 4-Hydroxybenzoate. 4-Hydroxybenzaldehyde + NAD+ + H2O <=> 4-Hydroxybenzoate + NADH + H+ (R01293, EC 1.2.1.28). Catalysed by benzaldehyde dehydrogenase (NAD): Ajs_2827.
Benzaldehyde => Benzoate. Benzaldehyde + NAD+ + H2O <=> Benzoate + NADH + H+ (R01419, EC 1.2.1.28). Catalysed by benzaldehyde dehydrogenase (NAD): Ajs_2827.
Phenol => 4-Hydroxybenzoate. 4-Hydroxybenzoate <=> Phenol + CO2 (R01238, EC 4.1.1.61). Catalysed by flavin prenyltransferase: Ajs_3224.
Nitrobenzene => Catechol. Nitrobenzene + Oxygen + NADH + H+ <=> Catechol + Nitrite + NAD+ (R07706, EC 1.14.12.23). Catalysed by naphthalene 1,2-dioxygenase ferredoxin component: Ajs_3091; naphthalene 1,2-dioxygenase subunit alpha: Ajs_3092; naphthalene 1,2-dioxygenase subunit beta: Ajs_3093; naphthalene 1,2-dioxygenase ferredoxin reductase component: Ajs_3089.
Crotonoyl-CoA => (S)-3-Hydroxybutanoyl-CoA. (S)-3-Hydroxybutanoyl-CoA <=> Crotonoyl-CoA + H2O (R03026, EC 4.2.1.17). Catalysed by enoyl-CoA hydratase: Ajs_3623.
Benzamide => Benzoate. Benzamide + H2O <=> Benzoate + Ammonia (R05590, EC 3.5.1.4). Catalysed by amidase: Ajs_2248.

This pathway is Aminobenzoate degradation - Acidovorax sp. JS42.
KEGG pathway ajs00627
Class: Metabolism > Xenobiotics biodegradation and metabolism
